Pyridoxal phosphate biosynthesis in Bacterioplanes sanyensis NV9

Genome GCF_002237535.1 (Gammaproteobacteria); 4 of 8 orthologous groups present.

- dxs, Deoxyxylulose-5-phosphate synthase (COG1154; EC 2.2.1.7): CHH28_RS06870 (WP_094059605.1, 617 aa)
  D-glyceraldehyde 3-phosphate + pyruvate + H(+) = 1-deoxy-D-xylulose 5-phosphate + CO2
- pdxA, 4-hydroxy-L-threonine phosphate dehydrogenase PdxA (COG1995; EC 1.1.1.262): CHH28_RS01340 (WP_094058625.1, 323 aa)
  4-(phosphooxy)-L-threonine + NAD(+) = 3-amino-2-oxopropyl phosphate + CO2 + NADH
- pdxJ, Pyridoxine 5'-phosphate synthase PdxJ (COG0854; EC 2.6.99.2): CHH28_RS11160 (WP_094060383.1, 244 aa)
  3-amino-2-oxopropyl phosphate + 1-deoxy-D-xylulose 5-phosphate = pyridoxine 5'-phosphate + phosphate + 2 H2O + H(+)
- pdxH, Pyridoxine/pyridoxamine 5'-phosphate oxidase (COG0259; EC 1.4.3.5): CHH28_RS15140 (WP_094061098.1, 212 aa)
  (1) pyridoxamine 5'-phosphate + O2 + H2O = pyridoxal 5'-phosphate + H2O2 + NH4(+). (2) pyridoxine 5'-phosphate + O2 = pyridoxal 5'-phosphate + H2O2
Not found in this genome: PdxB (COG1052), pdxK (COG2240), SNZ1 (COG0214), SNZ2 (COG0311)
